AGORA2 Extibacter muris DSM 28560: Reactions with no subsystem
Organism: Extibacter muris DSM 28560
12 reactions and 10 genes.

- ADP [cytosol] + 4 proton [extracellular space] + hydrogenphosphate [cytosol] => ATP [cytosol] + Water [cytosol] + 3 proton [cytosol]. ATP synthase (four protons for one ATP) (EC 3.6.3.14), encoded by Extibacter_muris_DSM_28560__.RAST.CDS.86 and unknown gene and Extibacter_muris_DSM_28560__.RAST.CDS.83 and Extibacter_muris_DSM_28560__.RAST.CDS.85 and unknown genes and Extibacter_muris_DSM_28560__.RAST.CDS.82 and unknown gene and Extibacter_muris_DSM_28560__.RAST.CDS.84.
- 2 proton [cytosol] + 0.5 O2 [cytosol] + Ubiquinol-8 [cytosol] => Water [cytosol] + 2 proton [extracellular space] + Ubiquinone-8 [cytosol]. cytochrome oxidase bd (ubiquinol-8: 2 protons) (EC 1.10.3.14), encoded by unknown genes and Extibacter_muris_DSM_28560__.RAST.CDS.2682 and unknown genes.
- Dimethyl sulfoxide + Menaquinol 8 => Dimethyl sulfide + Water + Menaquinone 8 in the cytosol. Dimethyl sulfoxide reductase (Menaquinol 8) (EC 1.8.5.3), encoded by Extibacter_muris_DSM_28560__.RAST.CDS.3239 and unknown genes.
- 0.0030965 10-Formyltetrahydrofolate + 0.0030965 2-Demethylmenaquinone 8 + 0.0030965 5-Methyltetrahydrofolate + 0.0030965 acyl carrier protein + 0.025011 Peptidoglycan polymer (n subunits) + 0.0030965 Adenosylcobalamin + 0.42793 L-alanine + 0.0030965 S-Adenosyl-L-methionine + 0.2467 L-arginine + 0.20083 L-asparagine + 0.20083 L-aspartate + 40.1102 ATP + 0.0030965 calcium(2+) + 0.0030965 Chloride + 0.010648 cardiolipin (tetraoctadecanoyl, n-C18:0) + 0.010648 cardiolipin (14-methyl-hexadecanoyl, anteiso-C17) + 0.010648 cardiolipin (15-methyl-hexadecanoyl, iso-C17) + 0.0030965 Coenzyme A + 0.0030965 Co2+ + 0.084104 CTP + 0.0030965 Cu2+ + 0.076147 L-cysteine + 0.016698 dATP + 0.015344 dCTP + 0.015344 dGTP + DNA replication + 0.016698 dTTP + 0.0030965 Flavin adenine dinucleotide oxidized + 0.0030965 Fe2+ + 0.0030965 Fe3+ + 0.21909 L-glutamine + 0.21909 L-glutamate + 0.50987 Glycine + 0.001806 glycerol teichoic acid (n=45), linked, unsubstituted + 0.001806 glycerol teichoic acid (n=45), linked, D-ala substituted + 0.001806 glycerol teichoic acid (n=45), linked, glucose substituted + 0.0030965 Reduced glutathione + 0.13541 GTP + 35.5403 Water + 0.079264 L-histidine + 0.2418 L-isoleucine + 0.0030965 potassium + 0.37539 L-leucine + 0.28544 L-lysine + 0.1278 L-methionine + 0.0030965 magnesium + 0.0030965 Mn2+ + 0.0030965 Menaquinone 8 + 0.0030965 Nicotinamide adenine dinucleotide + 0.0030965 Nicotinamide adenine dinucleotide phosphate + 0.010648 phosphatidylethanolamine (dioctadecanoyl, n-C18:0) + 0.010648 Phosphatidylethanolamine (14-methyl-hexadecanoyl, anteiso-C17) + 0.010648 Phosphatidylethanolamine (15-methyl-hexadecanoyl, iso-C17) + 0.010648 Phosphatidylglycerol (dioctadecanoyl, n-C18:0) + 0.010648 Phosphatidylglycerol (14-methyl-hexadecanoyl, anteiso-C17) + 0.010648 Phosphatidylglycerol (15-methyl-hexadecanoyl, iso-C17) + 0.15452 L-phenylalanine + 0.0030965 Protoheme + 0.18435 L-proline + Protein biosynthesis + 0.0030965 Putrescine + 0.0030965 Pyridoxal 5-phosphate + 0.0030965 Ubiquinone-8 + 0.0030965 Riboflavin + RNA transcription + 0.17946 L-serine + 0.0030965 Siroheme + 0.0030965 sulfate + 0.0030965 Spermidine + 0.001885 minor teichoic acid (acetylgalactosamine glucose phosphate, n=30) + 0.0030965 5,6,7,8-Tetrahydrofolate + 0.0030965 Thiamine diphosphate + 0.21107 L-threonine + 0.047202 L-tryptophan + 0.12068 L-tyrosine + 0.025011 Undecaprenyl diphosphate + 0.090832 UTP + 0.35223 L-valine + 0.0030965 Zinc => 0.025011 Peptidoglycan polymer (n-1 subunits) + 40 ADP + 0.0030965 apoprotein + Produced biomass + 0.0030965 Cobinamide + 0.0030965 5,6-Dimethylbenzimidazole + 40 proton + 39.9969 hydrogenphosphate + 0.4846 Diphosphate in the cytosol. bio1, no gene assigned.
- 2-Demethylmenaquinol 8 + Dimethyl sulfoxide => 2-Demethylmenaquinone 8 + Dimethyl sulfide + Water in the cytosol. Dimethyl sulfoxide reductase (Demethylmenaquinol 8) (EC 1.8.5.3), encoded by Extibacter_muris_DSM_28560__.RAST.CDS.3239 and unknown genes.
- 4.5 proton [cytosol] + Nicotinamide adenine dinucleotide - reduced [cytosol] + Ubiquinone-8 [cytosol] => 3.5 proton [extracellular space] + Nicotinamide adenine dinucleotide [cytosol] + Ubiquinol-8 [cytosol]. NADH dehydrogenase (ubiquinone-8 & 3.5 protons) (EC 1.6.5.3), encoded by unknown genes and Extibacter_muris_DSM_28560__.RAST.CDS.2373 and unknown genes.
- 2 proton [cytosol] + Nitrate [cytosol] + Ubiquinol-8 [cytosol] => Water [cytosol] + 2 proton [extracellular space] + Nitrite [cytosol] + Ubiquinone-8 [cytosol]. Nitrate reductase (Ubiquinol-8) (EC 1.7.99.4), encoded by unknown gene and Extibacter_muris_DSM_28560__.RAST.CDS.3240 and unknown genes.
- 5 proton + 3 Nicotinamide adenine dinucleotide - reduced + Nitrite => 2 Water + 3 Nicotinamide adenine dinucleotide + Ammonium in the cytosol. nitrite Reductase (NADH) (EC 1.7.1.15), encoded by Extibacter_muris_DSM_28560__.RAST.CDS.3601.
- 5 proton + 3 Nicotinamide adenine dinucleotide phosphate - reduced + Nitrite => 2 Water + 3 Nicotinamide adenine dinucleotide phosphate + Ammonium in the cytosol. Nitrite reductase (NADP) (EC 1.7.1.4), encoded by Extibacter_muris_DSM_28560__.RAST.CDS.3601.
- 2 proton [cytosol] + Menaquinol 8 [cytosol] + Nitrate [cytosol] => Water [cytosol] + 2 proton [extracellular space] + Menaquinone 8 [cytosol] + Nitrite [cytosol]. Nitrate reductase (Menaquinol-8) (EC 1.7.99.4), encoded by unknown gene and Extibacter_muris_DSM_28560__.RAST.CDS.3240 and unknown genes.
- proton + Menaquinol 8 + Trimethylamine N-oxide => Water + Menaquinone 8 + trimethylamine in the cytosol. Trimethylamine N-oxide reductase (menaquinol 8) (EC 1.6.6.9), encoded by unknown genes and Extibacter_muris_DSM_28560__.RAST.CDS.3239.
- 2-Demethylmenaquinol 8 + proton + Trimethylamine N-oxide => 2-Demethylmenaquinone 8 + Water + trimethylamine in the cytosol. Trimethylamine N-oxide reductase (demethylmenaquinol 8) (EC 1.6.6.9), encoded by Extibacter_muris_DSM_28560__.RAST.CDS.3239 and unknown genes.

Genes: Extibacter_muris_DSM_28560__.RAST.CDS.86, Extibacter_muris_DSM_28560__.RAST.CDS.83, Extibacter_muris_DSM_28560__.RAST.CDS.85, Extibacter_muris_DSM_28560__.RAST.CDS.82, Extibacter_muris_DSM_28560__.RAST.CDS.84, Extibacter_muris_DSM_28560__.RAST.CDS.2682, Extibacter_muris_DSM_28560__.RAST.CDS.3239, Extibacter_muris_DSM_28560__.RAST.CDS.2373, Extibacter_muris_DSM_28560__.RAST.CDS.3240, Extibacter_muris_DSM_28560__.RAST.CDS.3601